Selenocompound metabolism - Halobacillus litoralis
KEGG pathway hli00450
Organism: Halobacillus litoralis (Prokaryotes > Bacteria > Bacilli > Halobacillus)
Derived from the reference map by orthology, which does not show that the pathway is active here.
Class: Metabolism > Metabolism of other amino acids

Reactions
  L-Selenocysteine => L-Alanine + Hydrogen selenide. L-Selenocysteine + Reduced acceptor <=> Hydrogen selenide + L-Alanine + Acceptor (R03599, EC 4.4.1.16). Catalysed by cysteine desulfurase / selenocysteine lyase: HLI_17225.
  Selenate => Adenylyl selenate. ATP + Selenate <=> Diphosphate + Adenylyl selenate (R04929, EC 2.7.7.4). Catalysed by sulfate adenylyltransferase: sat (HLI_01930).
  L-Selenocysteine => L-Selenocystathionine. O-Phosphorylhomoserine + L-Selenocysteine <=> L-Selenocystathionine + Orthophosphate (R04944, EC 2.5.1.48). Catalysed by cystathionine gamma-synthase: HLI_10230, HLI_13345.
  L-Selenocystathionine => Selenohomocysteine. L-Selenocystathionine + H2O <=> Selenohomocysteine + Ammonia + Pyruvate (R04941, EC 4.4.1.13). Catalysed by cysteine-S-conjugate beta-lyase: HLI_10235; cysteine-S-conjugate beta-lyase: HLI_17405.
  Selenohomocysteine => L-Selenomethionine. Selenohomocysteine + 5-Methyltetrahydropteroyltri-L-glutamate <=> L-Selenomethionine + Tetrahydropteroyltri-L-glutamate (R09365, EC 2.1.1.13). Catalysed by 5-methyltetrahydrofolate--homocysteine methyltransferase: metH (HLI_10245); methionine synthase / methylenetetrahydrofolate reductase (NADH): HLI_10240.
  L-Selenomethionine => Methaneselenol. L-Selenomethionine + H2O <=> Methaneselenol + Ammonia + 2-Oxobutanoate (R04770, EC 4.4.1.11). Catalysed by methionine-gamma-lyase: HLI_13875.
  L-Selenomethionine => Selenomethionyl-tRNA(Met). ATP + L-Selenomethionine + tRNA(Met) <=> AMP + Diphosphate + Selenomethionyl-tRNA(Met) (R04773, EC 6.1.1.10). Catalysed by methionyl-tRNA synthetase: HLI_11335.
  L-Selenocysteine => L-Selenocystathionine. O-Succinyl-L-homoserine + L-Selenocysteine <=> L-Selenocystathionine + Succinate (R04946, EC 2.5.1.48). Catalysed by cystathionine gamma-synthase: HLI_10230, HLI_13345.
  Selenite => Hydrogen selenide. Hydrogen selenide + 3 NADP+ + 3 H2O <=> Selenite + 3 NADPH + 5 H+ (R03596, EC 1.8.1.9). Catalysed by thioredoxin reductase (NADPH): HLI_02945, trxB (HLI_10500), trxB (HLI_16850), HLI_20005.
  Methylselenic acid => Methaneselenol. 2 NADPH + 2 H+ + Methylselenic acid <=> 2 NADP+ + 2 H2O + Methaneselenol (R09372, EC 1.8.1.9). Catalysed by thioredoxin reductase (NADPH): HLI_02945, trxB, HLI_20005.
